MapMan bin: Multi-process regulation > TOR (Target Of Rapamycin) signalling > TORC complex > phosphatidylinositol kinase component TOR
Species: Physcomitrium patens
Database: MapMan bin assignment (MapMan store resource 542)
Identifier: 27.10.1.1
Parent bin: Multi-process regulation > TOR (Target Of Rapamycin) signalling > TORC complex

Genes assigned to this bin (1):
- pp3c6_4910v3.1
